A KEGG organism pathway
Organism: Nocardioides seonyuensis (Prokaryotes > Bacteria > Actinomycetota > Nocardioides)
Derived from the reference map by orthology, which does not show that the pathway is active here.
Only part of this genome's gene assignments is listed here.

Reaction sequence 1
1) D-Glucose 1-phosphate => dTDP-glucose. dTTP + D-Glucose 1-phosphate <=> Diphosphate + dTDP-glucose (R02328, EC 2.7.7.24). Catalysed by glucose-1-phosphate thymidylyltransferase: rfbA (EXE58_10770).
2) dTDP-glucose => dTDP-4-oxo-6-deoxy-D-glucose. dTDP-glucose <=> dTDP-4-oxo-6-deoxy-D-glucose + H2O (R06513, EC 4.2.1.46). Catalysed by dTDP-glucose 4,6-dehydratase: rfbB (EXE58_10760).
3) dTDP-4-oxo-6-deoxy-D-glucose <=> dTDP-4-dehydro-beta-L-rhamnose (R06514, EC 5.1.3.13). Catalysed by dTDP-4-dehydrorhamnose 3,5-epimerase/reductase: EXE58_10755.
4) dTDP-4-dehydro-beta-L-rhamnose => dTDP-L-rhamnose. dTDP-L-rhamnose + NADP+ <=> dTDP-4-dehydro-beta-L-rhamnose + NADPH + H+ (R02777, EC 1.1.1.133). Catalysed by dTDP-4-dehydrorhamnose 3,5-epimerase/reductase: EXE58_10755.

Reaction sequence 2
1) UDP-N-acetyl-alpha-D-glucosamine => UDP-2-acetamido-2,6-dideoxy-beta-L-arabino-hexos-4-ulose. UDP-N-acetyl-alpha-D-glucosamine <=> UDP-2-acetamido-2,6-dideoxy-beta-L-arabino-hexos-4-ulose + H2O (R09697, EC 4.2.1.115). Catalysed by UDP-N-acetylglucosamine 4,6-dehydratase: EXE58_10495.
2) UDP-2-acetamido-2,6-dideoxy-beta-L-arabino-hexos-4-ulose <=> UDP-2-acetamido-2,6-dideoxy-beta-L-lyxo-4-hexulose (R12553, EC 1.1.1.367). Catalysed by UDP-2-acetamido-2,6-beta-L-arabino-hexul-4-ose reductase: EXE58_10525.
3) UDP-2-acetamido-2,6-dideoxy-beta-L-lyxo-4-hexulose => UDP-2-acetamido-2,6-dideoxy-beta-L-talose. UDP-2-acetamido-2,6-dideoxy-beta-L-lyxo-4-hexulose + NADPH + H+ <=> UDP-2-acetamido-2,6-dideoxy-beta-L-talose + NADP+ (R12552, EC 1.1.1.367). Catalysed by UDP-2-acetamido-2,6-beta-L-arabino-hexul-4-ose reductase: EXE58_10525.
4) UDP-2-acetamido-2,6-dideoxy-beta-L-talose <=> UDP-N-acetyl-beta-L-fucosamine (R10676, EC 5.1.3.28). Catalysed by UDP-N-acetyl-L-fucosamine synthase: EXE58_10535.

Further reactions
UDP-glucose => UDP-glucuronate. UDP-glucose + H2O + 2 NAD+ <=> UDP-glucuronate + 2 NADH + 2 H+ (R00286, EC 1.1.1.22). Catalysed by UDPglucose 6-dehydrogenase: EXE58_08605.
GDP-mannose => GDP-4-dehydro-6-deoxy-D-mannose. GDP-mannose <=> GDP-4-dehydro-6-deoxy-D-mannose + H2O (R00888, EC 4.2.1.47). Catalysed by GDPmannose 4,6-dehydratase: EXE58_10685, gmd (EXE58_10690).
D-Mannose 1-phosphate <=> GDP-mannose. GTP + D-Mannose 1-phosphate <=> Diphosphate + GDP-mannose (R00885, EC 2.7.7.13). Catalysed by mannose-1-phosphate guanylyltransferase: EXE58_13180.
D-Glucose 1-phosphate <=> UDP-glucose. UTP + D-Glucose 1-phosphate <=> Diphosphate + UDP-glucose (R00289, EC 2.7.7.9). Catalysed by UTP--glucose-1-phosphate uridylyltransferase: EXE58_11455.
N-Acetyl-alpha-D-glucosamine 1-phosphate => UDP-N-acetyl-alpha-D-glucosamine. UTP + N-Acetyl-alpha-D-glucosamine 1-phosphate <=> Diphosphate + UDP-N-acetyl-alpha-D-glucosamine (R00416, EC 2.7.7.23). Catalysed by bifunctional UDP-N-acetylglucosamine pyrophosphorylase / glucosamine-1-phosphate N-acetyltransferase: glmU (EXE58_03645).

The pathway described above: O-Antigen nucleotide sugar biosynthesis - Nocardioides seonyuensis
KEGG pathway nsn00541
Class: Metabolism > Glycan biosynthesis and metabolism

Modules complete in this genome
dTDP-L-Rha biosynthesis, Glc-1P => dTDP-L-Rha (M00793)
UDP-L-FucNAc biosynthesis, UDP-GlcNAc => UDP-L-FucNAc (M00923)
